Organism: Eucalyptus grandis
Source: MapMan bin assignment (PLAZA 5.0)

Genes assigned to this bin (2):
- Eucgr.B01384
- LOC104426679 (protein PELOTA 1)

MapMan bin: Protein biosynthesis > mRNA quality control > NGD No-Go Decay > DOM34-HBS1 aberrant mRNA detection complex > component DOM34/LML1
Identifier: 17.3.3.1.1
Parent bin: Protein biosynthesis > mRNA quality control > NGD No-Go Decay > DOM34-HBS1 aberrant mRNA detection complex
